Nitrotoluene degradation - Spirosoma rhododendri
KEGG pathway srho00633
Organism: Spirosoma rhododendri (Prokaryotes > Bacteria > Bacteroidota > Spirosoma)
Genes are placed on KEGG's reference pathway by orthology. The organism may not use every step.
Class: Metabolism > Xenobiotics biodegradation and metabolism

Reactions:
- Trinitrotoluene => 4-Hydroxylamino-2,6-dinitrotoluene. Trinitrotoluene + 2 NADPH + 2 H+ <=> 4-Hydroxylamino-2,6-dinitrotoluene + 2 NADP+ + H2O (R08014, EC 1.-.-.-). Catalysed by N-ethylmaleimide reductase: HH216_22340, HH216_23190.
- Trinitrotoluene => 4-Hydroxylamino-2,6-dinitrotoluene. Trinitrotoluene + 2 NADH + 2 H+ <=> 4-Hydroxylamino-2,6-dinitrotoluene + 2 NAD+ + H2O (R08017, EC 1.-.-.-). Catalysed by N-ethylmaleimide reductase: HH216_22340, HH216_23190.
- Trinitrotoluene => 2-Hydroxylamino-4,6-dinitrotoluene. Trinitrotoluene + 2 NADH + 2 H+ <=> 2-Hydroxylamino-4,6-dinitrotoluene + 2 NAD+ + H2O (R08042, EC 1.-.-.-). Catalysed by N-ethylmaleimide reductase: HH216_22340, HH216_23190.
